Clusters of the STRING functional association network
Organism: Bacteroides stercoris
Each line gives the genes, then the name.

KWR54516.1, KWR53793.1, KWR53794.1, KWR53795.1, KWR52853.1, KWR51967.1 -> DNA primase activity, and Phage integrase SAM-like domain
xerD_1, KWR57827.1, KWR57828.1, xerD_10, KWR52097.1 -> Mixed, incl. Phage integrase SAM-like domain, and Arm DNA-binding domain
KWR57591.1, KWR56987.1, KWR57212.1, KWR56498.1, KWR56499.1, KWR56642.1, KWR56644.1, KWR56645.1, KWR56646.1, mepM_3, KWR54475.1, KWR54476.1, KWR54477.1, KWR54478.1, KWR54479.1, KWR54480.1, KWR54481.1, KWR54482.1, mepM_4, KWR54484.1, KWR54485.1, KWR54486.1, lytG_1, KWR54488.1, traC, KWR54498.1, smc_1, KWR54512.1, KWR53771.1, KWR53773.1, KWR53774.1, KWR53775.1, KWR53776.1, KWR53777.1, KWR53778.1, KWR53779.1, traK_1, KWR53781.1, KWR53782.1, KWR53783.1, rsrIM, KWR53785.1, KWR53786.1, KWR53787.1, KWR53788.1, KWR53789.1, KWR53790.1, KWR53791.1, KWR53792.1, KWR53830.1, KWR52149.1, KWR51570.1 -> Mostly uncharacterized, incl. Peptidase M23, and Organelle organization
KWR57591.1, KWR56987.1, KWR57212.1, KWR56498.1, KWR56499.1, KWR56642.1, KWR56644.1, KWR56645.1, KWR56646.1, mepM_3, KWR54475.1, KWR54476.1, KWR54477.1, KWR54478.1, KWR54479.1, KWR54480.1, KWR54481.1, KWR54482.1, mepM_4, KWR54484.1, KWR54485.1, KWR54486.1, lytG_1, KWR54488.1, traC, KWR54498.1, smc_1, KWR54512.1, KWR53771.1, KWR53775.1, KWR53777.1, traK_1, KWR53788.1, KWR53790.1, KWR53830.1, KWR52149.1, KWR51570.1 -> Mostly uncharacterized, incl. Peptidase M23, and Polyvalent protein, metallopeptidase domain
KWR57591.1, KWR56987.1, KWR57212.1, KWR56498.1, KWR56499.1, KWR56642.1, KWR56644.1, KWR56645.1, KWR56646.1, KWR54479.1, mepM_4, KWR54486.1, lytG_1, KWR54488.1, traC, KWR54498.1, smc_1, KWR54512.1, KWR53771.1, KWR53775.1, KWR53777.1, traK_1, KWR53788.1, KWR53790.1, KWR53830.1, KWR52149.1, KWR51570.1 -> Mostly uncharacterized, incl. Polyvalent protein, metallopeptidase domain, and Primosome PriB/single-strand DNA-binding
KWR57591.1, KWR56987.1, KWR57212.1, KWR56642.1, KWR54479.1, mepM_4, KWR54486.1, lytG_1, KWR54488.1, traC, KWR54498.1, smc_1, KWR54512.1, KWR53771.1, KWR53775.1, KWR53777.1, traK_1, KWR53788.1, KWR53790.1, KWR53830.1, KWR52149.1, KWR51570.1 -> Mostly uncharacterized, incl. Polyvalent protein, metallopeptidase domain, and Primosome PriB/single-strand DNA-binding
KWR54479.1, mepM_4, KWR54486.1, lytG_1, KWR54498.1, smc_1, KWR54512.1, KWR53771.1, KWR53775.1, KWR53777.1, traK_1, KWR53788.1, KWR53790.1 -> Mixed, incl. Peptidase M23, and YWFCY domain
KWR54479.1, mepM_4, KWR54486.1, lytG_1, KWR54512.1 -> Peptidase M23, and MutS domain I
KWR53771.1, KWR53775.1, KWR53777.1, traK_1, KWR53788.1, KWR53790.1 -> Mixed, incl. YWFCY domain, and Conjugative transposon, TraN
KWR57591.1, KWR56987.1, KWR57212.1, KWR56642.1, KWR53830.1, KWR52149.1 -> Mixed, incl. Fucose metabolic process, and Histidine phosphatase superfamily, clade-2
mepM_3, KWR54475.1, KWR54476.1, KWR54477.1, KWR54478.1, KWR54480.1, KWR54481.1, KWR54482.1, KWR54484.1, KWR54485.1 -> Mixed, incl. Exodeoxyribonuclease V complex, and Peptidase M23
KWR54477.1, KWR54478.1, KWR54480.1, KWR54481.1, KWR54482.1 -> Mixed, incl. Toprim-like
KWR53773.1, KWR53774.1, KWR53776.1, KWR53778.1, KWR53779.1, KWR53781.1, KWR53782.1, KWR53783.1, rsrIM, KWR53785.1, KWR53786.1, KWR53787.1, KWR53789.1, KWR53791.1, KWR53792.1 -> Mixed, incl. DNA alkylation, and Cell projection organization
KWR53778.1, KWR53779.1, KWR53781.1, KWR53782.1, KWR53783.1 -> Mixed, incl. Cell projection organization, and DNA-methyltransferase activity
sodB, KWR57717.1, djlA, ybeY, pspE, lcfB_1, truA, cdr -> Mixed, incl. Rhodanese Homology Domain, and Response to superoxide
KWR53785.1, KWR53786.1, KWR53787.1, KWR53789.1, KWR53791.1, KWR53792.1 -> Mixed, incl. Protein of unknown function DUF4134, and Signal
KWR57567.1, KWR57568.1, KWR57569.1, eptB, KWR57585.1, KWR57710.1, upxZ_2, KWR57032.1, KWR56484.1, KWR56505.1, KWR56506.1, KWR56699.1, KWR56700.1, KWR56701.1, KWR56702.1, KWR56703.1, KWR56704.1, KWR56705.1, KWR56706.1, KWR56707.1, ctpB_1, KWR55568.1, yrbG, KWR55570.1, cirA_4, KWR55226.1, KWR55227.1, KWR55228.1, KWR55229.1, KWR55230.1, KWR55231.1, xerD_4, KWR55233.1, KWR55260.1, KWR55323.1, KWR55324.1, KWR55325.1, KWR55326.1, KWR55327.1, KWR55328.1, KWR54551.1, KWR54554.1, rssA_2, KWR53254.1, KWR52460.1, KWR52461.1, KWR52164.1, KWR52094.1, KWR51695.1, KWR51696.1, KWR51697.1, KWR51698.1 -> Mostly uncharacterized, incl. Protein of unknown function DUF4493, and DNA primase activity
KWR57567.1, KWR57568.1, KWR57569.1, eptB, KWR57585.1, KWR57710.1, upxZ_2, KWR57032.1, KWR56699.1, KWR56700.1, KWR56701.1, KWR56702.1, KWR56703.1, KWR56704.1, KWR56705.1, KWR56706.1, KWR56707.1, KWR55226.1, KWR55227.1, KWR55228.1, KWR55229.1, KWR55230.1, KWR55231.1, xerD_4, KWR55233.1, KWR55260.1, KWR55323.1, KWR55324.1, KWR55325.1, KWR55326.1, KWR55327.1, KWR55328.1, KWR54551.1, KWR54554.1, KWR53254.1, KWR52460.1, KWR52461.1, KWR52164.1, KWR52094.1, KWR51695.1, KWR51696.1, KWR51697.1, KWR51698.1 -> Mostly uncharacterized, incl. Protein of unknown function DUF4493, and DNA primase activity
KWR57567.1, KWR57568.1, KWR57569.1, eptB, KWR57585.1, KWR57710.1, upxZ_2, KWR57032.1, KWR56699.1, KWR56700.1, KWR56701.1, KWR56702.1, KWR56703.1, KWR56704.1, KWR56705.1, KWR56706.1, KWR56707.1, KWR55323.1, KWR55324.1, KWR55325.1, KWR55326.1, KWR55327.1, KWR55328.1, KWR54551.1, KWR54554.1, KWR53254.1, KWR52460.1, KWR52461.1, KWR52164.1, KWR52094.1 -> Mixed, incl. Protein of unknown function DUF4493, and DNA primase activity
KWR56699.1, KWR56700.1, KWR56701.1, KWR56702.1, KWR56703.1, KWR56704.1, KWR56705.1, KWR56706.1, KWR56707.1, KWR54551.1, KWR54554.1, KWR53254.1, KWR52460.1, KWR52461.1, KWR52164.1 -> Mixed, incl. Protein of unknown function DUF4493, and Ion channel
KWR56701.1, KWR56702.1, KWR56703.1, KWR56704.1, KWR56705.1, KWR56706.1 -> Protein of unknown function DUF4493, and Blockage of phagosome acidification
KWR54551.1, KWR54554.1, KWR53254.1, KWR52460.1, KWR52461.1, KWR52164.1 -> Mixed, incl. Ion channel, and ER-Phagosome pathway
KWR57585.1, KWR57710.1, upxZ_2, KWR57032.1, KWR55323.1, KWR55324.1, KWR55325.1, KWR55326.1, KWR55327.1, KWR55328.1, KWR52094.1 -> Mixed, incl. DNA primase activity, and Transcription termination factor nusG
KWR57710.1, KWR55323.1, KWR55324.1, KWR55325.1, KWR55328.1, KWR52094.1 -> Mixed, incl. DNA primase activity, and Regulation of protein transport
KWR55229.1, KWR55230.1, KWR55231.1, xerD_4, KWR55233.1, KWR55260.1, KWR51695.1, KWR51696.1, KWR51697.1, KWR51698.1 -> Mixed, incl. SinI-like, DNA-binding domain, and DNA alkylation
KWR55229.1, KWR55230.1, KWR55231.1, xerD_4, KWR55233.1 -> SinI-like, DNA-binding domain, and AAA domain
KWR56484.1, KWR56505.1, KWR56506.1, KWR55570.1, cirA_4, rssA_2 -> Mixed, incl. Carboxypeptidase regulatory-like domain, and Acid phosphatase activity
mdtK, ptpA_1, nfrA1, KWR57722.1, yigZ, KWR57724.1, mepA_1, mip, KWR57731.1, KWR57732.1, KWR56501.1, KWR56502.1, KWR56503.1, ybdG_2, mepA_3, mepA_6, pgmB, KWR53610.1 -> Mixed, incl. Polysaccharide biosynthesis C-terminal domain, and EamA domain
KWR56501.1, KWR56502.1, KWR56503.1, ybdG_2, mepA_6, pgmB, KWR53610.1 -> Mixed, incl. Domain of unknown function DUF4435, and Miniconductance mechanosensitive channel YbdG
nfrA1, KWR57722.1, yigZ, KWR57724.1, mepA_1, mip -> Mixed, incl. ER-Phagosome pathway, and Nitroreductase family
KWR52860.1, KWR52861.1, KWR52862.1, KWR52863.1, KWR52864.1, KWR52865.1 -> Mixed, incl. Domain of unknown function (DUF4906), and Autotransporter beta-domain
dinF, KWR56435.1, KWR56436.1, KWR56438.1, KWR56439.1, KWR56440.1, tadA_1, dusC_2, KWR55552.1, yhbU_1, KWR55554.1, dprA, comM, KWR55640.1, KWR55146.1, KWR55147.1, KWR55148.1, KWR54902.1, KWR54473.1, KWR52459.1 -> Mixed, incl. Phosphoribosyl transferase domain, and Horizontal gene transfer
dusC_2, KWR55552.1, yhbU_1, KWR55554.1, dprA, comM, KWR55640.1, KWR54902.1, KWR54473.1, KWR52459.1 -> Mixed, incl. Phosphoribosyl transferase domain, and Horizontal gene transfer
dprA, comM, KWR55640.1, KWR54902.1, KWR52459.1 -> Horizontal gene transfer, and Subunit ChlI of Mg-chelatase
KWR57089.1, dsbD, trxA_2, merA_1, ahpF, ahpC, oxyR, dps, merA_2, trxB, msrAB, KWR52245.1, resA_2 -> Oxidoreductase activity, acting on a sulfur group of donors, and Domain of unknown function DUF4369
KWR56436.1, KWR56438.1, KWR56439.1, KWR56440.1, tadA_1 -> Mixed, incl. MafB19-like deaminase, and Restriction endonuclease type II-like
KWR57089.1, dsbD, merA_1, msrAB, resA_2 -> Domain of unknown function DUF4369, and Oxidoreductase activity, acting on a sulfur group of donors
exsA_1, KWR57529.1, KWR57619.1, paiA, glxK, yesS_1, adaA_1, KWR56982.1, cirA_1, KWR56984.1, KWR57246.1, KWR57247.1, cstA, KWR57249.1, melR, KWR56698.1, sinR, KWR55607.1, rimL, KWR55686.1, hxlR, KWR55693.1, KWR55119.1, araC_1, bcr, virF_2, KWR54852.1, KWR54911.1, hemN, rhaR_1, maa_3, rhaS, adaA_2, KWR52859.1, araC_2, KWR52754.1, KWR52755.1, KWR52756.1, KWR51940.1, KWR51941.1, rhaR_2 -> Mixed, incl. DNA binding HTH domain, AraC-type, and N-acetyltransferase activity
exsA_1, KWR57529.1, KWR57619.1, paiA, glxK, yesS_1, adaA_1, KWR56982.1, cirA_1, KWR56984.1, melR, sinR, KWR55607.1, rimL, KWR55686.1, hxlR, KWR55693.1, KWR55119.1, araC_1, bcr, virF_2, KWR54852.1, rhaR_1, maa_3, rhaS, adaA_2, KWR52859.1, araC_2, KWR52754.1, KWR52755.1, KWR52756.1, KWR51940.1, KWR51941.1, rhaR_2 -> DNA binding HTH domain, AraC-type, and N-acetyltransferase activity
exsA_1, KWR57529.1, glxK, yesS_1, adaA_1, KWR56982.1, cirA_1, KWR56984.1, melR, KWR55686.1, hxlR, KWR55119.1, araC_1, bcr, virF_2, KWR54852.1, rhaR_1, maa_3, rhaS, adaA_2, KWR52859.1, araC_2, KWR52754.1, KWR52755.1, KWR52756.1, rhaR_2 -> Helix_turn_helix, arabinose operon control protein, and Glycerate kinase
